# Coenzyme metabolism > tetrahydrofolate metabolism > tetrahydrofolate (THF) interconversions

Organism: Lupinus albus
Source: MapMan bin assignment (PLAZA 5.0)

Coenzyme metabolism > tetrahydrofolate metabolism > tetrahydrofolate (THF) interconversions > 10-formyl-THF synthetase (2):
Lalb_Chr02g0143781, Lalb_Chr06g0164051

Coenzyme metabolism > tetrahydrofolate metabolism > tetrahydrofolate (THF) interconversions > bifunctional 5,10-methylene-THF dehydrogenase and 5,10-methenyl-THF cyclohydrolase (3):
- Lalb_Chr15g0078591
- Lalb_Chr04g0256731
- Lalb_Chr13g0290281

Coenzyme metabolism > tetrahydrofolate metabolism > tetrahydrofolate (THF) interconversions > 5,10-methylene-THF reductase (2):
Lalb_Chr01g0020651, Lalb_Chr03g0037991

Coenzyme metabolism > tetrahydrofolate metabolism > tetrahydrofolate (THF) interconversions > 5-formyl-THF cycloligase (1):
- Lalb_Chr08g0236081

Identifier: 7.5.7
Parent bin: Coenzyme metabolism > tetrahydrofolate metabolism
Child terms with annotated genes: Coenzyme metabolism > tetrahydrofolate metabolism > tetrahydrofolate (THF) interconversions > 10-formyl-THF synthetase (2); Coenzyme metabolism > tetrahydrofolate metabolism > tetrahydrofolate (THF) interconversions > bifunctional 5,10-methylene-THF dehydrogenase and 5,10-methenyl-THF cyclohydrolase (3); Coenzyme metabolism > tetrahydrofolate metabolism > tetrahydrofolate (THF) interconversions > 5,10-methylene-THF reductase (2); Coenzyme metabolism > tetrahydrofolate metabolism > tetrahydrofolate (THF) interconversions > 5-formyl-THF cycloligase (1)
